Organism: Erythrobacter litoralis HTCC2594. Proteins placed by automatic annotation (unreviewed entries).

Sub-pathway: AMP from IMP
Step 2 of 2: adenylosuccinate lyase (EC 4.3.2.2). Genes: ELI_07565 (Q2N9N6)
  (2S)-2-[5-amino-1-(5-phospho-beta-D-ribosyl)imidazole-4-carboxamido]succinate = 5-amino-1-(5-phospho-beta-D-ribosyl)imidazole-4-carboxamide + fumarate [RHEA:23920]
  N(6)-(1,2-dicarboxyethyl)-AMP = fumarate + AMP [RHEA:16853]

Pathway: AMP biosynthesis via de novo pathway (purine metabolism) in Erythrobacter litoralis HTCC2594.
